# Vesicle trafficking > post-Golgi trafficking > target membrane fusion > membrane fusion complexes

Organism: Tarenaya hassleriana
Source: MapMan bin assignment (PLAZA 5.0)

Vesicle trafficking > post-Golgi trafficking > target membrane fusion > membrane fusion complexes > Qa-type SNARE components (21):
- THA.LOC104804580
- THA.LOC104801293
- THA.LOC104798485
- THA.LOC104805796
- THA.LOC104807460
- THA.LOC104826790
- THA.LOC104821492
- THA.LOC104816095
- THA.LOC104824430
- THA.LOC104820781
- THA.LOC104825954
- THA.LOC104816639
- THA.LOC104806695
- THA.LOC104816556
- THA.LOC104805769
- THA.LOC104804237
- THA.LOC104801185
- THA.LOC104798335
- THA.LOC104818739
- THA.LOC104816565
- THA.LOC104809548

Vesicle trafficking > post-Golgi trafficking > target membrane fusion > membrane fusion complexes > Qb-type SNARE components (13):
THA.LOC104810405, THA.LOC104805482, THA.LOC104812436, THA.LOC104807934, THA.LOC104802621, THA.LOC104807941, THA.LOC104823778, THA.LOC104817228, THA.LOC104822906, THA.LOC104808740, THA.LOC104802459, THA.LOC104814456, THA.LOC104823052

Vesicle trafficking > post-Golgi trafficking > target membrane fusion > membrane fusion complexes > Qbc-type SNARE components (3):
THA.LOC104801817 THA.LOC104818335 THA.LOC104805187

Vesicle trafficking > post-Golgi trafficking > target membrane fusion > membrane fusion complexes > Qc-type SNARE components (13):
THA.LOC104799495 THA.LOC104802041 THA.LOC104802844 THA.LOC104808157 THA.LOC104812405 THA.LOC104812620 THA.LOC104812634 THA.LOC104816328 THA.LOC104817305 THA.LOC104820574 THA.LOC104820588 THA.LOC104822099 THA.LOC104822247

Vesicle trafficking > post-Golgi trafficking > target membrane fusion > membrane fusion complexes > R-type SNARE longin components (19):
THA.LOC104799240 THA.LOC104799553 THA.LOC104801035 THA.LOC104801038 THA.LOC104802679 THA.LOC104803650 THA.LOC104810923 THA.LOC104813543 THA.LOC104815214 THA.LOC104816025 THA.LOC104817832 THA.LOC104818614 THA.LOC104818957 THA.LOC104820259 THA.LOC104821771 THA.LOC104824204 THA.LOC104826114 THA.LOC104826116 THA.LOC104826526

Vesicle trafficking > post-Golgi trafficking > target membrane fusion > membrane fusion complexes > non-SNARE-type phytolongin (5):
THA.LOC104799973 THA.LOC104811915 THA.LOC104813083 THA.LOC104815757 THA.LOC104825149

Identifier: 22.3.5.1
Parent bin: Vesicle trafficking > post-Golgi trafficking > target membrane fusion
Child terms with annotated genes: Vesicle trafficking > post-Golgi trafficking > target membrane fusion > membrane fusion complexes > Qa-type SNARE components (21); Vesicle trafficking > post-Golgi trafficking > target membrane fusion > membrane fusion complexes > Qb-type SNARE components (13); Vesicle trafficking > post-Golgi trafficking > target membrane fusion > membrane fusion complexes > Qbc-type SNARE components (3); Vesicle trafficking > post-Golgi trafficking > target membrane fusion > membrane fusion complexes > Qc-type SNARE components (13); Vesicle trafficking > post-Golgi trafficking > target membrane fusion > membrane fusion complexes > R-type SNARE longin components (19); Vesicle trafficking > post-Golgi trafficking > target membrane fusion > membrane fusion complexes > non-SNARE-type phytolongin (5)
